One subsystem of EMBL GEMs Rhizobium gallicum bv gallicum R602, a genome-scale metabolic model of Rhizobium gallicum bv gallicum R602: 4 reactions and 4 genes.
The model file names no subsystems; reactions are grouped by the subsystem or pathway that their identifiers have in BiGG, VMH, KEGG or MetaCyc, so a group may be only a fragment of its pathway.

1. Glycine C acetyltransferase  irreversible, EC 2.3.1.37
   L-2-Amino-3-oxobutanoate + Coenzyme A => Acetyl-CoA + Glycine  (cytosol)
   Genes: WP_040114318.1

2. HSDx, EC 1.1.1.3
   L-Homoserine + Nicotinamide adenine dinucleotide <=> L-Aspartate 4-semialdehyde + H+ + Nicotinamide adenine dinucleotide - reduced  (cytosol)
   Genes: WP_039844758.1

3. L-allo-Threonine Aldolase, EC 4.1.2.5
   L-Allo-threonine => Acetaldehyde + Glycine  (cytosol)
   Genes: WP_039844502.1 or WP_039846991.1

4. Threonine aldolase, EC 4.1.2.5
   L-Threonine => Acetaldehyde + Glycine  (cytosol)
   Genes: WP_039844502.1 or WP_039846991.1

Genes: WP_040114318.1, WP_039844758.1, WP_039844502.1, WP_039846991.1

Subsystem: Glycine, serine, alanine, and threonine metabolism